A KEGG organism pathway
Organism: Nocardioides mesophilus (Prokaryotes > Bacteria > Actinomycetota > Nocardioides)
Projected from a reference pathway through KEGG orthologs, so not all of it need apply to this organism.

Genes:
- nth (H9L09_10310): endonuclease III [K10773; EC 3.2.2.-, 4.2.99.18]
- H9L09_05420: uracil-DNA glycosylase [K03648; EC 3.2.2.27]
- H9L09_11320: A/G-specific adenine glycosylase [K03575; EC 3.2.2.31]
- H9L09_19490: DNA-3-methyladenine glycosylase [K03652; EC 3.2.2.21]
- H9L09_09490: Fpg/Nei family DNA glycosylase [K10563; EC 3.2.2.23, 4.2.99.18]
- mutM (H9L09_16590): bifunctional DNA-formamidopyrimidine glycosylase/DNA-(apurinic or apyrimidinic site) lyase [K10563; EC 3.2.2.23, 4.2.99.18]
- H9L09_02825: Fpg/Nei family DNA glycosylase [K05522; EC 3.2.2.-, 4.2.99.18]
- H9L09_17420: Fpg/Nei family DNA glycosylase [K05522; EC 3.2.2.-, 4.2.99.18]
- H9L09_16465: DNA-3-methyladenine glycosylase 2 family protein [K13529; EC 3.2.2.21]
- H9L09_11935: DNA-3-methyladenine glycosylase I [K01246; EC 3.2.2.20]
- H9L09_13675: uracil-DNA glycosylase [K21929; EC 3.2.2.27]
- xth (H9L09_14075): exodeoxyribonuclease III [K01142; EC 3.1.11.2]
- H9L09_01050: deoxyribonuclease IV [K01151; EC 3.1.21.2]
- H9L09_08885: deoxyribonuclease IV [K01151; EC 3.1.21.2]
- polA (H9L09_00600): DNA polymerase I [K02335; EC 2.7.7.7]
- ligA (H9L09_16185): NAD-dependent DNA ligase LigA [K01972; EC 6.5.1.2]

This pathway is Base excision repair - Nocardioides mesophilus.
KEGG pathway nmes03410
Class: Genetic Information Processing > Replication and repair
